Folate biosynthesis in Thioalkalivibrio nitratireducens DSM 14787

Genome GCF_000321415.2 (Gammaproteobacteria); 7 of 9 orthologous groups present.

- FolE, GTP cyclohydrolase I (COG0302; EC 3.5.4.16): TVNIR_RS11335 (WP_015259166.1, 207 aa)
- NIF3, GTP cyclohydrolase II (COG0327; EC 3.5.4.16): TVNIR_RS12400 (WP_015259375.1, 252 aa)
- FolB, Dihydroneopterin aldolase (COG1539; EC 4.1.2.25): TVNIR_RS02000 (WP_015257291.1, 117 aa)
- FolK, 7,8-dihydro-6-hydroxymethylpterin-pyrophosphokinase (COG0801; EC 2.7.6.3): TVNIR_RS02005 (WP_015257292.1, 165 aa), TVNIR_RS13325 (WP_015259564.1, 172 aa)
- FolP, Dihydropteroate synthase (COG0294; EC 2.5.1.15): TVNIR_RS14780 (WP_043740770.1, 289 aa)
- FolC, Folylpolyglutamate synthase/Dihydrofolate synthase (COG0285; EC 6.3.2.12;EC 6.3.2.17): TVNIR_RS05695 (WP_015258034.1, 430 aa)
- FolA, Dihydrofolate reductase (COG0262; EC 1.5.1.3): TVNIR_RS04985 (WP_015257898.1, 168 aa), TVNIR_RS10810 (WP_052316636.1, 110 aa), TVNIR_RS16655 (WP_043739866.1, 198 aa), TVNIR_RS16660 (WP_015260243.1, 190 aa)
Not found in this genome: FolE2 (COG1469), PhoA (COG1785)
